Organism: Trochodendron aralioides
Source: MapMan bin assignment (PLAZA 5.0)

Genes assigned to this bin (4):
TAR622G0538, TAR628G1697, TAR636G2740, TAR675G0002

MapMan bin: Coenzyme metabolism > iron-sulfur cluster assembly machinery > cytosolic CIA system > transfer phase > carrier protein (CIA2/AE7)
Identifier: 7.11.3.2.2
Parent bin: Coenzyme metabolism > iron-sulfur cluster assembly machinery > cytosolic CIA system > transfer phase
